A KEGG organism pathway
Organism: Methylotuvimicrobium buryatense (Prokaryotes > Bacteria > other Gammaproteobacteria > Methylotuvimicrobium)
The steps and any description are KEGG's general ones. This genome's genes are matched to them by orthology.

## Reaction sequence 1 (genes listed for only part of it)
Step 1: Sulfur-carrier protein => Adenylyl-[sulfur-carrier protein]. Reaction R07459. No gene is listed for this step.
Step 2: Adenylyl-[sulfur-carrier protein] => Thiocarboxy-[sulfur-carrier protein]. Reaction R07461. No gene is listed for this step.
Step 3: New starting compound: Glycine => Iminoglycine. Glycine + Oxygen <=> Iminoglycine + Hydrogen peroxide (R07463, EC 1.4.3.19). Catalysed by glycine oxidase: EQU24_02915.
Step 4: 1-Deoxy-D-xylulose 5-phosphate + Iminoglycine + Thiocarboxy-[sulfur-carrier protein] => 2-[(2R,5Z)-2-Carboxy-4-methylthiazol-5(2H)-ylidene]ethyl phosphate. 1-Deoxy-D-xylulose 5-phosphate + Iminoglycine + Thiocarboxy-[sulfur-carrier protein] <=> 2-[(2R,5Z)-2-Carboxy-4-methylthiazol-5(2H)-ylidene]ethyl phosphate + Sulfur-carrier protein + 2 H2O (R10247, EC 2.8.1.10). Catalysed by thiazole synthase: thiS (EQU24_00890).
Step 5: 2-[(2R,5Z)-2-Carboxy-4-methylthiazol-5(2H)-ylidene]ethyl phosphate => 2-(2-Carboxy-4-methylthiazol-5-yl)ethyl phosphate. Reaction R09977. No gene is listed for this step.
Step 6: New starting compound: Aminoimidazole ribotide => 4-Amino-2-methyl-5-(phosphooxymethyl)pyrimidine. Aminoimidazole ribotide + S-Adenosyl-L-methionine <=> 4-Amino-2-methyl-5-(phosphooxymethyl)pyrimidine + 5'-Deoxyadenosine + L-Methionine + Formate + CO (R03472, EC 4.1.99.17). Catalysed by phosphomethylpyrimidine synthase: thiC (EQU24_03230).
Step 7: 4-Amino-2-methyl-5-(phosphooxymethyl)pyrimidine => 4-Amino-5-hydroxymethyl-2-methylpyrimidine diphosphate. ATP + 4-Amino-2-methyl-5-(phosphooxymethyl)pyrimidine <=> ADP + 4-Amino-5-hydroxymethyl-2-methylpyrimidine diphosphate (R04509, EC 2.7.4.7). Catalysed by hydroxymethylpyrimidine/phosphomethylpyrimidine kinase: EQU24_16670.
Step 8: 4-Amino-5-hydroxymethyl-2-methylpyrimidine diphosphate + 2-(2-Carboxy-4-methylthiazol-5-yl)ethyl phosphate => Thiamin monophosphate. 4-Amino-5-hydroxymethyl-2-methylpyrimidine diphosphate + 2-(2-Carboxy-4-methylthiazol-5-yl)ethyl phosphate <=> Thiamin monophosphate + Diphosphate + CO2 (R10712, EC 2.5.1.3). Catalysed by thiamine-phosphate pyrophosphorylase: EQU24_16675.
Step 9: Thiamin monophosphate => Thiamin diphosphate. ATP + Thiamin monophosphate <=> ADP + Thiamin diphosphate (R00617, EC 2.7.4.16). Catalysed by thiamine-monophosphate kinase: thiL (EQU24_05200).

## Reaction sequence 2 (genes listed for only part of it)
Step 1: 5-(2-Hydroxyethyl)-4-methylthiazole => 4-Methyl-5-(2-phosphooxyethyl)thiazole. Reaction R04448. No gene is listed for this step.
Step 2: New starting compound: 4-Amino-5-hydroxymethyl-2-methylpyrimidine => 4-Amino-2-methyl-5-(phosphooxymethyl)pyrimidine. ATP + 4-Amino-5-hydroxymethyl-2-methylpyrimidine <=> ADP + 4-Amino-2-methyl-5-(phosphooxymethyl)pyrimidine (R03471, EC 2.7.1.49). Catalysed by hydroxymethylpyrimidine/phosphomethylpyrimidine kinase: EQU24_16670.
Step 3: 4-Amino-2-methyl-5-(phosphooxymethyl)pyrimidine => 4-Amino-5-hydroxymethyl-2-methylpyrimidine diphosphate. Reaction R04509 (EQU24_16670), as in step 7 of reaction sequence 1.
Step 4: 4-Amino-5-hydroxymethyl-2-methylpyrimidine diphosphate + 4-Methyl-5-(2-phosphooxyethyl)thiazole => Thiamin monophosphate. 4-Amino-5-hydroxymethyl-2-methylpyrimidine diphosphate + 4-Methyl-5-(2-phosphooxyethyl)thiazole <=> Diphosphate + Thiamin monophosphate (R03223, EC 2.5.1.3). Catalysed by thiamine-phosphate pyrophosphorylase: EQU24_16675.

## Further reactions
  Thiamin monophosphate => Thiamine. Thiamin monophosphate + H2O <=> Thiamine + Orthophosphate (R02135, EC 3.1.3.1, 3.1.3.100). Catalysed by alkaline phosphatase: EQU24_18995; ribosome biogenesis GTPase / thiamine phosphate phosphatase: rsgA (EQU24_16710).
  Thiamin diphosphate => Thiamin monophosphate. Thiamin diphosphate + H2O <=> Thiamin monophosphate + Orthophosphate (R00615, EC 3.6.1.-). Catalysed by ribosome biogenesis GTPase / thiamine phosphate phosphatase: rsgA.
  Thiamin diphosphate => Thiamin triphosphate. Thiamin diphosphate + ADP <=> Thiamin triphosphate + AMP (R11319, EC 2.7.4.3). Catalysed by adenylate kinase: EQU24_18780.
  D-Glyceraldehyde 3-phosphate + Pyruvate => 1-Deoxy-D-xylulose 5-phosphate. Pyruvate + D-Glyceraldehyde 3-phosphate <=> 1-Deoxy-D-xylulose 5-phosphate + CO2 (R05636, EC 2.2.1.7). Catalysed by 1-deoxy-D-xylulose-5-phosphate synthase: EQU24_08770, EQU24_15340.
  [Enzyme]-cysteine + L-Cysteine => [Enzyme]-S-sulfanylcysteine. [Enzyme]-cysteine + L-Cysteine <=> [Enzyme]-S-sulfanylcysteine + L-Alanine (R07460, EC 2.8.1.7). Catalysed by cysteine desulfurase: EQU24_07635, EQU24_14250, nifS (EQU24_17410).

Name of this pathway: Thiamine metabolism - Methylotuvimicrobium buryatense
KEGG pathway mbur00730
Class: Metabolism > Metabolism of cofactors and vitamins
